# Lipid metabolism > glycerolipid metabolism > glycerolipid degradation > phospholipase activities > phospholipase A2 activities > phospholipase A2 (pPLA2-I)

Organism: Chenopodium quinoa
Source: MapMan bin assignment (MapMan store resource 546)

Genes assigned to this bin (2):
- aur62021981-ra
- aur62012675-ra

Identifier: 5.2.10.2.2.2
Parent bin: Lipid metabolism > glycerolipid metabolism > glycerolipid degradation > phospholipase activities > phospholipase A2 activities
